Organism: Gymnopus androsaceus JB14. Proteins placed by automatic annotation (unreviewed entries).

Sub-pathway: S-adenosylmethioninamine from S-adenosyl-L-methionine
Step 1 of 1: adenosylmethionine decarboxylase (EC 4.1.1.50). Genes: BT96DRAFT_1018064 (A0A6A4HXC8)
  S-adenosyl-L-methionine + H(+) = S-adenosyl 3-(methylsulfanyl)propylamine + CO2 [RHEA:15981]

Pathway: S-adenosylmethioninamine biosynthesis (amine and polyamine biosynthesis) in Gymnopus androsaceus JB14.
